7-cyano-7-deazaguanine biosynthesis in Streptomyces luteolifulvus

Class: Purine metabolism. Proteins placed by automatic annotation (unreviewed entries).

Member: 6-carboxytetrahydropterin synthase (EC 4.1.2.50). Genes: F7R91_19820 (A0A6H9UZV1)
  7,8-dihydroneopterin 3'-triphosphate + H2O = 6-carboxy-5,6,7,8-tetrahydropterin + triphosphate + acetaldehyde + 2 H(+) [RHEA:27966]
